Pathway: Pentose and glucuronate interconversions - Rhizobium jaguaris
KEGG pathway rjg00040
Organism: Rhizobium jaguaris (Prokaryotes > Bacteria > Alphaproteobacteria > Rhizobium)
Derived from the reference map by orthology, which does not show that the pathway is active here.
Class: Metabolism > Carbohydrate metabolism

Reactions:
* UDP-glucose <=> UDP-glucuronate. UDP-glucose + H2O + 2 NAD+ <=> UDP-glucuronate + 2 NADH + 2 H+ (R00286, EC 1.1.1.22). Catalysed by UDPglucose 6-dehydrogenase: CCGE525_16125, CCGE525_26880.
* D-Xylulose <=> D-Xylulose 5-phosphate. ATP + D-Xylulose <=> ADP + D-Xylulose 5-phosphate (R01639, EC 2.7.1.17). Catalysed by xylulokinase: xylB (CCGE525_18090).
* D-Glucose 1-phosphate => UDP-glucose. UTP + D-Glucose 1-phosphate <=> Diphosphate + UDP-glucose (R00289, EC 2.7.7.9). Catalysed by UTP--glucose-1-phosphate uridylyltransferase: galU (CCGE525_17500), CCGE525_29420.
* D-Fructuronate <=> D-Mannonate. D-Mannonate + NAD+ <=> D-Fructuronate + NADH + H+ (R02454, EC 1.1.1.57). Catalysed by fructuronate reductase: CCGE525_31385.
* D-Mannonate <=> 2-Dehydro-3-deoxy-D-gluconate. D-Mannonate <=> 2-Dehydro-3-deoxy-D-gluconate + H2O (R05606, EC 4.2.1.8). Catalysed by mannonate dehydratase: CCGE525_21125, uxuA (CCGE525_30765), uxuA (CCGE525_31390), CCGE525_32445.
* L-Gulonate <=> D-Fructuronate. L-Gulonate + NAD+ <=> D-Fructuronate + NADH + H+ (R10848, EC 1.1.1.380). Catalysed by L-gulonate 5-dehydrogenase: CCGE525_31380.
* 3-Dehydro-L-gulonate => 3-Dehydro-L-gulonate 6-phosphate. 3-Dehydro-L-gulonate + ATP <=> 3-Dehydro-L-gulonate 6-phosphate + ADP (R07127, EC 2.7.1.53). Catalysed by L-xylulokinase: CCGE525_32025.
* L-Xylulose <=> L-Xylulose 5-phosphate. ATP + L-Xylulose <=> ADP + L-Xylulose 5-phosphate (R01901, EC 2.7.1.53). Catalysed by L-xylulokinase: CCGE525_32025.
* L-Xylulose <=> L-Lyxose (R01906, EC 5.3.1.-). Catalysed by L-rhamnose isomerase / sugar isomerase: rhaI (CCGE525_30550).
* D-Xylose => D-Xylonolactone. D-Xylose + NAD+ <=> D-Xylonolactone + NADH + H+ (R01429, EC 1.1.1.175). Catalysed by D-xylose 1-dehydrogenase: CCGE525_30475.
* D-Xylonate <=> 2-Dehydro-3-deoxy-D-xylonate. D-Xylonate <=> 2-Dehydro-3-deoxy-D-xylonate + H2O (R02429, EC 4.2.1.82). Catalysed by xylonate dehydratase: CCGE525_16285.
* 2,5-Dioxopentanoate => 2-Oxoglutarate. 2,5-Dioxopentanoate + NADP+ + H2O <=> 2-Oxoglutarate + NADPH + H+ (R00264, EC 1.2.1.26). Catalysed by 2,5-dioxopentanoate dehydrogenase: CCGE525_18850.
* 2,5-Dioxopentanoate => 2-Oxoglutarate. 2,5-Dioxopentanoate + NAD+ + H2O <=> 2-Oxoglutarate + NADH + H+ (R11768, EC 1.2.1.-). Catalysed by alpha-ketoglutaric semialdehyde dehydrogenase: CCGE525_14620, CCGE525_37835.
* D-Xylose <=> D-Xylulose (R01432, EC 5.3.1.5). Catalysed by xylose isomerase: xylA (CCGE525_18085).
* D-Xylulose <=> D-Lyxose (R01898, EC 5.3.1.15). Catalysed by D-lyxose ketol-isomerase: CCGE525_24160.
* D-Ribulose 5-phosphate <=> D-Xylulose 5-phosphate (R01529, EC 5.1.3.1). Catalysed by ribulose-phosphate 3-epimerase: CCGE525_11100, CCGE525_24445.
* D-Ribulose <=> D-Ribulose 5-phosphate. ATP + D-Ribulose <=> ADP + D-Ribulose 5-phosphate (R01526, EC 2.7.1.47). Catalysed by D-ribulokinase: CCGE525_18320, CCGE525_29235.
* Ribitol <=> D-Ribulose. Ribitol + NAD+ <=> D-Ribulose + NADH + H+ (R01895, EC 1.1.1.56). Catalysed by ribitol 2-dehydrogenase: CCGE525_29230.
